Myo-inositol biosynthesis in Neurospora crassa OR74A

Class: Polyol metabolism. Proteins placed by automatic annotation (unreviewed entries).

Sub-pathway: myo-inositol from D-glucose 6-phosphate
Step 1 of 2: inositol-3-phosphate synthase (EC 5.5.1.4). Genes: inl (NCU06666, Q1K6Y9)
  D-glucose 6-phosphate = 1D-myo-inositol 3-phosphate [RHEA:10716]
Step 2 of 2: inositol-phosphate phosphatase (EC 3.1.3.25). Genes: NCU06348 (Q7S9V8)
  a myo-inositol phosphate + H2O = myo-inositol + phosphate [RHEA:24056]
